Glutamate biosynthesis V

Organism: Solanum lycopersicum
Source: Plant Reactome R-SLY-1119420; GO: L-glutamate biosynthetic process (GO:0097054)

Inferred computationally, by protein orthology, from the curated rice pathway; names of forms and residue numbers follow that pathway's proteins.

Part of: Amino acid biosynthesis

Steps:

Step 1: L-glutamine+2-oxaloglutarate+ 2 reduced ferredoxins->2 L-glutamate+2 oxidized ferredoxins
2 a reduced ferredoxin + L-Gln + 2OG => 2 L-Glu + 2 an oxidized ferredoxin
Compartment: plastid stroma
Catalyst: LOC101246028, glutamate synthase (ferredoxin) activity (EC 1.4.7.1)
Where:
  L-Gln = L-glutamine zwitterion
  2OG = 2-oxoglutarate(2-)
  L-Glu = L-glutamate(1-)
Follows, from another pathway: Formation of L-Gln from L-Glu in cytosol (in Glutamine biosynthesis I)

Genes (1): LOC101246028